AGORA2 Ralstonia insidiosa FC1138: Tyrosine metabolism
Organism: Ralstonia insidiosa FC1138
11 reactions and 28 genes.

1. 3,4-dihydroxyphenylacetate 2,3-dioxygenase, EC 1.13.11.15
   (3,4-dihydroxyphenyl)acetate + O2 -> 5-Carboxymethyl-2-hydroxymuconate semialdehyde + H+  (cytosol)
   Genes: ACS15_RS07225

2. 4 carboxy 2 hydroxymuconate 6 semialdehyde dehydrogenase, EC 1.1.1.312
   5-Carboxymethyl-2-hydroxymuconate semialdehyde + H2O + NAD+ -> 5-Carboxymethyl-2-hydroxymuconate + 2 H+ + NADH  (cytosol)
   Genes: ACS15_RS07220

3. 5 carboxymethyl 2 hydroxymuconate delta isomerase, EC 5.3.3.10
   5-Carboxymethyl-2-hydroxymuconate <-> 5-Carboxy-2-oxohept-3-enedioate  (cytosol)
   Genes: ACS15_RS12620 or ACS15_RS07230

4. 5 carboxy 2 oxohept 3 enedioate decarboxylation, EC 4.1.1.68
   5-Carboxy-2-oxohept-3-enedioate + H+ -> 2-Hydroxyhepta-2-4-dienedioate + CO2  (cytosol)
   Genes: ACS15_RS07210 or ACS15_RS07215

5. 2-hydroxyhepta-2,4-diene-1,7-dioate isomerase, EC 4.1.1.68
   2-Hydroxyhepta-2-4-dienedioate <-> 2-Oxohept-3-ene-1,7-dioate  (cytosol)
   Genes: ACS15_RS07215 or ACS15_RS07210

6. 2-oxo-hept-3-ene-1,7-dioate hydratase, EC 4.2.1.-
   2-Oxohept-3-ene-1,7-dioate + H2O -> 2,4-Dihydroxyhept-2-enedioate  (cytosol)
   Genes: ACS15_RS07235

7. 2,4-dihydroxyhept-2-ene-1,7-dioic acid aldolase, EC 4.1.2.52
   2,4-Dihydroxyhept-2-enedioate -> Pyruvate + Succinic semialdehyde  (cytosol)
   Genes: ACS15_RS21815 or ACS15_RS07240

8. prephenate dehydrogenase, EC 1.3.1.12
   NAD+ + Prephenate -> 3-(4-hydroxyphenyl)pyruvate + CO2 + NADH  (cytosol)
   Genes: ACS15_RS11835

9. 4-Hydroxyphenylpyruvate:Oxygen Oxidoreductase, EC 1.13.11.27
   3-(4-hydroxyphenyl)pyruvate + O2 -> CO2 + homogentisate  (cytosol)
   Genes: ACS15_RS16610 or ACS15_RS20135 or ACS15_RS20160

10. Tyrosine Transaminase, EC 2.6.1.1, 2.6.1.5, 2.6.1.57, 2.6.1.9
   2-Oxoglutarate + L-tyrosine <-> 3-(4-hydroxyphenyl)pyruvate + L-glutamate  (cytosol)
   Genes: (ACS15_RS26365 or ACS15_RS20170 or ACS15_RS05540 or ACS15_RS20000 or ACS15_RS09645 or ACS15_RS03345 or ACS15_RS24420 or ACS15_RS17790 or ACS15_RS27190 or ACS15_RS23580 or ACS15_RS03100 or ACS15_RS03865) or (ACS15_RS11840 and (ACS15_RS16520 or ACS15_RS15765))

11. PrephenateNADP+ oxidoreductase(decarboxylating), EC 1.3.1.13
   NADP+ + Prephenate -> 3-(4-hydroxyphenyl)pyruvate + CO2 + NADPH  (cytosol)
   Genes: ACS15_RS11835